A KEGG organism pathway
Organism: Naumovozyma castellii (Eukaryotes > Fungi > Ascomycetes > Saccharomycetes)
Derived from the reference map by orthology, which does not show that the pathway is active here.

Reaction sequence 1:
(1) Pantothenate => D-4'-Phosphopantothenate. ATP + Pantothenate <=> ADP + D-4'-Phosphopantothenate (R03018, EC 2.7.1.33). Catalysed by type II pantothenate kinase: NCAS0A00220 (NCAS_0A00220).
(2) D-4'-Phosphopantothenate => (R)-4'-Phosphopantothenoyl-L-cysteine. ATP + D-4'-Phosphopantothenate + L-Cysteine <=> AMP + Diphosphate + (R)-4'-Phosphopantothenoyl-L-cysteine (R04230, EC 6.3.2.51). Catalysed by phosphopantothenate---cysteine ligase (ATP): NCAS0B06150 (NCAS_0B06150).
(3) (R)-4'-Phosphopantothenoyl-L-cysteine => Pantetheine 4'-phosphate. (R)-4'-Phosphopantothenoyl-L-cysteine <=> Pantetheine 4'-phosphate + CO2 (R03269, EC 4.1.1.36). Catalysed by phosphopantothenoylcysteine decarboxylase: NCAS0H03350 (NCAS_0H03350).
(4) Pantetheine 4'-phosphate <=> Dephospho-CoA. ATP + Pantetheine 4'-phosphate <=> Diphosphate + Dephospho-CoA (R03035, EC 2.7.7.3). Catalysed by pantetheine-phosphate adenylyltransferase: NCAS0E04120 (NCAS_0E04120).
(5) Dephospho-CoA => CoA. ATP + Dephospho-CoA <=> ADP + CoA (R00130, EC 2.7.1.24). Catalysed by dephospho-CoA kinase: NCAS0B03010 (NCAS_0B03010).

Reaction sequence 2:
(1) 3-Methyl-2-oxobutanoic acid => 2-Dehydropantoate. 5,10-Methylenetetrahydrofolate + 3-Methyl-2-oxobutanoic acid + H2O <=> Tetrahydrofolate + 2-Dehydropantoate (R01226, EC 2.1.2.11). Catalysed by 3-methyl-2-oxobutanoate hydroxymethyltransferase: NCAS0B01920 (NCAS_0B01920).
(2) 2-Dehydropantoate <=> (R)-Pantoate. (R)-Pantoate + NADP+ <=> 2-Dehydropantoate + NADPH + H+ (R02472, EC 1.1.1.169). Catalysed by 2-dehydropantoate 2-reductase: NCAS0H01540 (NCAS_0H01540).
(3) New starting compound: Spermine => 3-Aminopropanal. Spermine + Oxygen + H2O <=> Spermidine + 3-Aminopropanal + Hydrogen peroxide (R09076, EC 1.5.3.17). Catalysed by polyamine oxidase: NCAS0A12730 (NCAS_0A12730).
(4) 3-Aminopropanal => beta-Alanine. 3-Aminopropanal + NAD+ + H2O <=> beta-Alanine + NADH + H+ (R00904, EC 1.2.1.3). Catalysed by aldehyde dehydrogenase (NAD+): NCAS0C02220 (NCAS_0C02220), NCAS0D00880 (NCAS_0D00880), NCAS0E03390 (NCAS_0E03390), NCAS0F01510 (NCAS_0F01510), NCAS0I00370 (NCAS_0I00370).
(5) (R)-Pantoate + beta-Alanine => Pantothenate. ATP + (R)-Pantoate + beta-Alanine <=> AMP + Diphosphate + Pantothenate (R02473, EC 6.3.2.1). Catalysed by pantoate--beta-alanine ligase: NCAS0G00270 (NCAS_0G00270).

Further reactions:
- L-Valine <=> 3-Methyl-2-oxobutanoic acid. L-Valine + 2-Oxoglutarate <=> 3-Methyl-2-oxobutanoic acid + L-Glutamate (R01214, EC 2.6.1.42). Catalysed by branched-chain amino acid aminotransferase: NCAS0J02240 (NCAS_0J02240).
- CoA + Apo-[acyl-carrier protein] => Acyl-carrier protein + Adenosine 3',5'-bisphosphate. CoA + Apo-[acyl-carrier protein] <=> Adenosine 3',5'-bisphosphate + Acyl-carrier protein (R01625, EC 2.7.8.7, 2.7.8.-). Catalysed by holo-[acyl-carrier protein] synthase: NCAS0C01630 (NCAS_0C01630); 4'-phosphopantetheinyl transferase: NCAS0D00740 (NCAS_0D00740).
- Pyruvate => (S)-2-Acetolactate. (S)-2-Acetolactate + CO2 <=> 2 Pyruvate (R00226, EC 2.2.1.6). Catalysed by acetolactate synthase I/II/III large subunit: NCAS0A04320 (NCAS_0A04320), NCAS0F01500 (NCAS_0F01500); acetolactate synthase I/III small subunit: NCAS0C04810 (NCAS_0C04810).
- (S)-2-Acetolactate => (R)-2,3-Dihydroxy-3-methylbutanoate. (R)-2,3-Dihydroxy-3-methylbutanoate + NADP+ <=> (S)-2-Acetolactate + NADPH + H+ (R04439, EC 1.1.1.86). Catalysed by ketol-acid reductoisomerase: NCAS0J01150 (NCAS_0J01150).
- (R)-2,3-Dihydroxy-3-methylbutanoate => 3-Methyl-2-oxobutanoic acid. (R)-2,3-Dihydroxy-3-methylbutanoate <=> 3-Methyl-2-oxobutanoic acid + H2O (R04441, EC 4.2.1.9). Catalysed by dihydroxy-acid dehydratase: NCAS0D01740 (NCAS_0D01740).
- Pantetheine => Pantetheine 4'-phosphate. ATP + Pantetheine <=> ADP + Pantetheine 4'-phosphate (R02971, EC 2.7.1.33). Catalysed by type II pantothenate kinase: NCAS0A00220.
- N-((R)-Pantothenoyl)-L-cysteine => (R)-4'-Phosphopantothenoyl-L-cysteine. ATP + N-((R)-Pantothenoyl)-L-cysteine <=> ADP + (R)-4'-Phosphopantothenoyl-L-cysteine (R04391, EC 2.7.1.33). Catalysed by type II pantothenate kinase: NCAS0A00220.

Name of this pathway: Pantothenate and CoA biosynthesis - Naumovozyma castellii
KEGG pathway ncs00770
Class: Metabolism > Metabolism of cofactors and vitamins

Modules complete in this genome:
- Valine/isoleucine biosynthesis, pyruvate => valine / 2-oxobutanoate => isoleucine (M00019)
- Coenzyme A biosynthesis, pantothenate => CoA (M00120)
- Pantothenate biosynthesis, 2-oxoisovalerate/spermine => pantothenate (M00913)
